Pathway: Cyanoamino acid metabolism - Eutypa lata
KEGG pathway ela00460
Organism: Eutypa lata (Eukaryotes > Fungi > Ascomycetes > Sordariomycetes)
Genes are placed on KEGG's reference pathway by orthology. The organism may not use every step.
Only part of this genome's gene assignments is listed here.
Class: Metabolism > Metabolism of other amino acids

Reactions
Hydrogen cyanide => Formamide. Formamide <=> Hydrogen cyanide + H2O (R01408, EC 4.2.1.66). Catalysed by cyanide hydratase: UCREL1_9031.
Formamide => Ammonia. Formamide + H2O <=> Formate + Ammonia (R00524, EC 3.5.1.49). Catalysed by formamidase: UCREL1_2403.
alpha-Aminopropiononitrile => Alanine. alpha-Aminopropiononitrile + 2 H2O <=> Alanine + Ammonia (R03542, EC 3.5.5.1). Catalysed by nitrilase: UCREL1_1388, UCREL1_1936, UCREL1_6227, UCREL1_6936, UCREL1_9592.
gamma-Amino-gamma-cyanobutanoate => Glutamate. gamma-Amino-gamma-cyanobutanoate + 2 H2O <=> Glutamate + Ammonia (R01887, EC 3.5.5.1). Catalysed by nitrilase: UCREL1_1388, UCREL1_1936, UCREL1_6227, UCREL1_6936, UCREL1_9592.
L-Asparagine => L-Aspartate. L-Asparagine + H2O <=> L-Aspartate + Ammonia (R00485, EC 3.5.1.1). Catalysed by L-asparaginase: UCREL1_10378, UCREL1_1629, UCREL1_234, UCREL1_2354.
3-Cyano-L-alanine => gamma-Glutamyl-beta-cyanoalanine. 3-Cyano-L-alanine + L-Glutamate <=> gamma-Glutamyl-beta-cyanoalanine + H2O (R03970, EC 2.3.2.2). Catalysed by gamma-glutamyltranspeptidase / glutathione hydrolase: UCREL1_6974, UCREL1_8738, UCREL1_9922.
3-Aminopropiononitrile => gamma-Glutamyl-beta-aminopropiononitrile. 3-Aminopropiononitrile + L-Glutamate <=> gamma-Glutamyl-beta-aminopropiononitrile + H2O (R03971, EC 2.3.2.2). Catalysed by gamma-glutamyltranspeptidase / glutathione hydrolase: UCREL1_6974, UCREL1_8738, UCREL1_9922.
Dhurrin => (S)-4-Hydroxymandelonitrile. Dhurrin + H2O <=> (S)-4-Hydroxymandelonitrile + beta-D-Glucose (R10035, EC 3.2.1.21). Catalysed by beta-glucosidase: UCREL1_1931, UCREL1_1950, UCREL1_2248, UCREL1_2432, UCREL1_3548, UCREL1_3801, UCREL1_3818, UCREL1_4237, UCREL1_4380, UCREL1_4482, UCREL1_5147, UCREL1_5621, UCREL1_6818, UCREL1_6879, UCREL1_7768, UCREL1_7869, UCREL1_7986, UCREL1_8531, UCREL1_923, UCREL1_9517.
Glycine <=> L-Serine. 5,10-Methylenetetrahydrofolate + Glycine + H2O <=> Tetrahydrofolate + L-Serine (R00945, EC 2.1.2.1). Catalysed by glycine hydroxymethyltransferase: UCREL1_3090, UCREL1_7810.
Prunasin => Mandelonitrile. Prunasin + H2O <=> Mandelonitrile + D-Glucose (R02558, EC 3.2.1.21). Catalysed by beta-glucosidase: UCREL1_1931, UCREL1_1950, UCREL1_2248, UCREL1_2432, UCREL1_3548, UCREL1_3801, UCREL1_3818, UCREL1_4237, UCREL1_4380, UCREL1_4482, UCREL1_5147, UCREL1_5621, UCREL1_6818, UCREL1_6879, UCREL1_7768, UCREL1_7869, UCREL1_7986, UCREL1_8531, UCREL1_923, UCREL1_9517.
Amygdalin => Prunasin. Prunasin + D-Glucose <=> Amygdalin + H2O (R02985, EC 3.2.1.21). Catalysed by beta-glucosidase: UCREL1_1931, UCREL1_1950, UCREL1_2248, UCREL1_2432, UCREL1_3548, UCREL1_3801, UCREL1_3818, UCREL1_4237, UCREL1_4380, UCREL1_4482, UCREL1_5147, UCREL1_5621, UCREL1_6818, UCREL1_6879, UCREL1_7768, UCREL1_7869, UCREL1_7986, UCREL1_8531, UCREL1_923, UCREL1_9517.
Lotaustralin => (2R)-2-Hydroxy-2-methylbutanenitrile. Lotaustralin + H2O <=> (2R)-2-Hydroxy-2-methylbutanenitrile + beta-D-Glucose (R10039, EC 3.2.1.21). Catalysed by beta-glucosidase: UCREL1_1931, UCREL1_1950, UCREL1_2248, UCREL1_2432, UCREL1_3548, UCREL1_3801, UCREL1_3818, UCREL1_4237, UCREL1_4380, UCREL1_4482, UCREL1_5147, UCREL1_5621, UCREL1_6818, UCREL1_6879, UCREL1_7768, UCREL1_7869, UCREL1_7986, UCREL1_8531, UCREL1_923, UCREL1_9517.
Linamarin => Acetone cyanohydrin. Linamarin + H2O <=> Acetone cyanohydrin + beta-D-Glucose (R10040, EC 3.2.1.21). Catalysed by beta-glucosidase: UCREL1_1931, UCREL1_1950, UCREL1_2248, UCREL1_2432, UCREL1_3548, UCREL1_3801, UCREL1_3818, UCREL1_4237, UCREL1_4380, UCREL1_4482, UCREL1_5147, UCREL1_5621, UCREL1_6818, UCREL1_6879, UCREL1_7768, UCREL1_7869, UCREL1_7986, UCREL1_8531, UCREL1_923, UCREL1_9517.
